# DNA replication - Chryseobacterium fluminis
KEGG pathway cflu03030
Organism: Chryseobacterium fluminis (Prokaryotes > Bacteria > Bacteroidota > Chryseobacterium)
Genes are placed on KEGG's reference pathway by orthology. The organism may not use every step.
Class: Genetic Information Processing > Replication and repair

[Genes]
* ODZ84_03170: 3'-5' exonuclease [K02342; EC 2.7.7.7]
* ODZ84_09520: 3'-5' exonuclease [K02342; EC 2.7.7.7]
* ODZ84_13305: 3'-5' exonuclease [K02342; EC 2.7.7.7]
* dnaE (ODZ84_05475): DNA polymerase III subunit alpha [K02337; EC 2.7.7.7]
* dnaE (ODZ84_15060): DNA polymerase III subunit alpha [K02337; EC 2.7.7.7]
* dnaE (ODZ84_17925): DNA polymerase III subunit alpha [K02337; EC 2.7.7.7]
* dnaE (ODZ84_21000): DNA polymerase III subunit alpha [K02337; EC 2.7.7.7]
* dnaX (ODZ84_00680): DNA polymerase III subunit gamma/tau [K02343; EC 2.7.7.7]
* ODZ84_07645: DNA polymerase III subunit delta' [K02341; EC 2.7.7.7]
* holA (ODZ84_22385): DNA polymerase III subunit delta [K02340; EC 2.7.7.7]
* dnaN (ODZ84_04655): DNA polymerase III subunit beta [K02338; EC 2.7.7.7]
* dnaB (ODZ84_15535): replicative DNA helicase [K02314; EC 5.6.2.3]
* dnaG (ODZ84_20780): DNA primase [K02316; EC 2.7.7.101]
* ssb (ODZ84_03335): single-stranded DNA-binding protein [K03111]
* ODZ84_05015: single-stranded DNA-binding protein [K03111]
* rnhA (ODZ84_15530): ribonuclease HI [K03469; EC 3.1.26.4]
* ODZ84_11090: ribonuclease HII [K03470; EC 3.1.26.4]
* polA (ODZ84_19665): DNA polymerase I [K02335; EC 2.7.7.7]
* ligA (ODZ84_19810): NAD-dependent DNA ligase LigA [K01972; EC 6.5.1.2]
